Gluconeogenesis in Brachypteracias leptosomus

Class: Carbohydrate biosynthesis. Proteins placed by automatic annotation (unreviewed entries).

Member: phosphoenolpyruvate carboxykinase (GTP) (EC 4.1.1.32). Genes: Pck1 (BRALEP_R01820, A0A7L2VDI8)
  oxaloacetate + GTP = phosphoenolpyruvate + GDP + CO2 [RHEA:10388]
  L-seryl-[protein] + GTP = O-phospho-L-seryl-[protein] + GDP + H(+) [RHEA:64020]
Member: fructose-bisphosphatase (EC 3.1.3.11). Genes: Fbp2 (BRALEP_R10905, A0A7L2V3L0), Fbp1 (BRALEP_R10973, A0A7L2VDQ0)
  beta-D-fructose 1,6-bisphosphate + H2O = beta-D-fructose 6-phosphate + phosphate [RHEA:11064]
Member: glucose-6-phosphatase (EC 3.1.3.9). Genes: G6pc2 (BRALEP_R06103, A0A7L2VA99), G6pc (BRALEP_R06162, A0A7L2VSM8)
  D-glucose 6-phosphate + H2O = D-glucose + phosphate [RHEA:16689]
Member: triose-phosphate isomerase (EC 5.3.1.1); methylglyoxal synthase (EC 4.2.3.3). Genes: Tpi1 (BRALEP_R04981, A0A7L2VMS1)
  D-glyceraldehyde 3-phosphate = dihydroxyacetone phosphate [RHEA:18585]
  dihydroxyacetone phosphate = methylglyoxal + phosphate [RHEA:17937]
Other members. Genes: Pck2 (BRALEP_R08310, A0A7L2VX38)
